Organism: Trochodendron aralioides
Source: MapMan bin assignment (PLAZA 5.0)

Genes assigned to this bin (1):
- TAR365G0450

MapMan bin: RNA processing > organelle machinery > RNA modification > C-to-U RNA editing > PPR-type RNA editing factor activities > RNA editing factor (YS1)
Identifier: 16.11.3.3.4.40
Parent bin: RNA processing > organelle machinery > RNA modification > C-to-U RNA editing > PPR-type RNA editing factor activities
